Peptidoglycan biosynthesis - Paracoccus suum
KEGG pathway pars00550
Organism: Paracoccus suum (Prokaryotes > Bacteria > Alphaproteobacteria > Paracoccus)
Genes are placed on KEGG's reference pathway by orthology. The organism may not use every step.
Only part of this genome's gene assignments is listed here.
Class: Metabolism > Glycan biosynthesis and metabolism

Reactions:
* UDP-N-acetyl-alpha-D-glucosamine => UDP-N-acetyl-3-(1-carboxyvinyl)-D-glucosamine. Phosphoenolpyruvate + UDP-N-acetyl-alpha-D-glucosamine <=> UDP-N-acetyl-3-(1-carboxyvinyl)-D-glucosamine + Orthophosphate (R00660, EC 2.5.1.7). Catalysed by UDP-N-acetylglucosamine 1-carboxyvinyltransferase: murA (DRW48_14080).
* UDP-N-acetyl-3-(1-carboxyvinyl)-D-glucosamine => UDP-N-acetylmuramate. UDP-N-acetylmuramate + NAD+ <=> UDP-N-acetyl-3-(1-carboxyvinyl)-D-glucosamine + NADH + H+ (R03191, EC 1.3.1.98). Catalysed by UDP-N-acetylmuramate dehydrogenase: DRW48_00600.
* UDP-N-acetylmuramate => UDP-N-acetylmuramoyl-L-alanine. ATP + UDP-N-acetylmuramate + L-Alanine <=> ADP + Orthophosphate + UDP-N-acetylmuramoyl-L-alanine (R03193, EC 6.3.2.8). Catalysed by UDP-N-acetylmuramate--alanine ligase: DRW48_07575.
* UDP-N-acetylmuramoyl-L-alanine => UDP-N-acetylmuramoyl-L-alanyl-D-glutamate. ATP + UDP-N-acetylmuramoyl-L-alanine + D-Glutamate <=> ADP + Orthophosphate + UDP-N-acetylmuramoyl-L-alanyl-D-glutamate (R02783, EC 6.3.2.9). Catalysed by UDP-N-acetylmuramoylalanine--D-glutamate ligase: DRW48_07590.
* UDP-N-acetylmuramoyl-L-alanyl-gamma-D-glutamyl-L-lysine + D-Alanyl-D-alanine => UDPMurNAc(oyl-L-Ala-D-gamma-Glu-L-Lys-D-Ala-D-Ala). ATP + UDP-N-acetylmuramoyl-L-alanyl-gamma-D-glutamyl-L-lysine + D-Alanyl-D-alanine <=> ADP + Orthophosphate + UDPMurNAc(oyl-L-Ala-D-gamma-Glu-L-Lys-D-Ala-D-Ala) (R04573, EC 6.3.2.10). Catalysed by UDP-N-acetylmuramoyl-tripeptide--D-alanyl-D-alanine ligase: murF (DRW48_07600).
* UDPMurNAc(oyl-L-Ala-D-gamma-Glu-L-Lys-D-Ala-D-Ala) + di-trans,poly-cis-Undecaprenyl phosphate => MurAc(oyl-L-Ala-D-gamma-Glu-L-Lys-D-Ala-D-Ala)-diphospho-undecaprenol. UDPMurNAc(oyl-L-Ala-D-gamma-Glu-L-Lys-D-Ala-D-Ala) + di-trans,poly-cis-Undecaprenyl phosphate <=> UMP + MurAc(oyl-L-Ala-D-gamma-Glu-L-Lys-D-Ala-D-Ala)-diphospho-undecaprenol (R05629, EC 2.7.8.13). Catalysed by phospho-N-acetylmuramoyl-pentapeptide-transferase: DRW48_07595.
* MurAc(oyl-L-Ala-D-gamma-Glu-L-Lys-D-Ala-D-Ala)-diphospho-undecaprenol => Undecaprenyl-diphospho-N-acetylmuramoyl-(N-acetylglucosamine)-L-alanyl-gamma-D-glutamyl-L-lysyl-D-alanyl-D-alanine. MurAc(oyl-L-Ala-D-gamma-Glu-L-Lys-D-Ala-D-Ala)-diphospho-undecaprenol + UDP-N-acetyl-alpha-D-glucosamine <=> Undecaprenyl-diphospho-N-acetylmuramoyl-(N-acetylglucosamine)-L-alanyl-gamma-D-glutamyl-L-lysyl-D-alanyl-D-alanine + UDP (R05662, EC 2.4.1.227). Catalysed by UDP-N-acetylglucosamine--N-acetylmuramyl-(pentapeptide) pyrophosphoryl-undecaprenol N-acetylglucosamine transferase: murG (DRW48_07580).
* UDP-N-acetylmuramoyl-L-alanyl-D-glutamate => UDP-N-acetylmuramoyl-L-alanyl-gamma-D-glutamyl-meso-2,6-diaminopimelate. ATP + UDP-N-acetylmuramoyl-L-alanyl-D-glutamate + meso-2,6-Diaminoheptanedioate <=> ADP + Orthophosphate + UDP-N-acetylmuramoyl-L-alanyl-gamma-D-glutamyl-meso-2,6-diaminopimelate (R02788, EC 6.3.2.13). Catalysed by UDP-N-acetylmuramoyl-L-alanyl-D-glutamate--2,6-diaminopimelate ligase: DRW48_07605.
* UDP-N-acetylmuramoyl-L-alanyl-gamma-D-glutamyl-meso-2,6-diaminopimelate + D-Alanyl-D-alanine => UDP-N-acetylmuramoyl-L-alanyl-D-glutamyl-6-carboxy-L-lysyl-D-alanyl-D-alanine. ATP + UDP-N-acetylmuramoyl-L-alanyl-gamma-D-glutamyl-meso-2,6-diaminopimelate + D-Alanyl-D-alanine <=> ADP + Orthophosphate + UDP-N-acetylmuramoyl-L-alanyl-D-glutamyl-6-carboxy-L-lysyl-D-alanyl-D-alanine (R04617, EC 6.3.2.10). Catalysed by UDP-N-acetylmuramoyl-tripeptide--D-alanyl-D-alanine ligase: murF.
* UDP-N-acetylmuramoyl-L-alanyl-D-glutamyl-6-carboxy-L-lysyl-D-alanyl-D-alanine + di-trans,poly-cis-Undecaprenyl phosphate => Undecaprenyl-diphospho-N-acetylmuramoyl-L-alanyl-D-glutamyl-meso-2,6-diaminopimeloyl-D-alanyl-D-alanine. UDP-N-acetylmuramoyl-L-alanyl-D-glutamyl-6-carboxy-L-lysyl-D-alanyl-D-alanine + di-trans,poly-cis-Undecaprenyl phosphate <=> UMP + Undecaprenyl-diphospho-N-acetylmuramoyl-L-alanyl-D-glutamyl-meso-2,6-diaminopimeloyl-D-alanyl-D-alanine (R05630, EC 2.7.8.13). Catalysed by phospho-N-acetylmuramoyl-pentapeptide-transferase: DRW48_07595.
* Undecaprenyl-diphospho-N-acetylmuramoyl-L-alanyl-D-glutamyl-meso-2,6-diaminopimeloyl-D-alanyl-D-alanine => Undecaprenyl-diphospho-N-acetylmuramoyl-(N-acetylglucosamine)-L-alanyl-D-glutamyl-meso-2,6-diaminopimeloyl-D-alanyl-D-alanine. Undecaprenyl-diphospho-N-acetylmuramoyl-L-alanyl-D-glutamyl-meso-2,6-diaminopimeloyl-D-alanyl-D-alanine + UDP-N-acetyl-alpha-D-glucosamine <=> Undecaprenyl-diphospho-N-acetylmuramoyl-(N-acetylglucosamine)-L-alanyl-D-glutamyl-meso-2,6-diaminopimeloyl-D-alanyl-D-alanine + UDP (R05032, EC 2.4.1.227). Catalysed by UDP-N-acetylglucosamine--N-acetylmuramyl-(pentapeptide) pyrophosphoryl-undecaprenol N-acetylglucosamine transferase: murG.
* UDP-N-acetyl-3-(1-carboxyvinyl)-D-glucosamine => UDP-N-acetylmuramate. UDP-N-acetylmuramate + NADP+ <=> UDP-N-acetyl-3-(1-carboxyvinyl)-D-glucosamine + NADPH + H+ (R03192, EC 1.3.1.98). Catalysed by UDP-N-acetylmuramate dehydrogenase: DRW48_00600.
* D-Alanine <=> D-Alanyl-D-alanine. ATP + 2 D-Alanine <=> ADP + Orthophosphate + D-Alanyl-D-alanine (R01150, EC 6.3.2.4). Catalysed by D-alanine-D-alanine ligase: DRW48_02630.
* trans,trans-Farnesyl diphosphate => di-trans,poly-cis-Undecaprenyl diphosphate. trans,trans-Farnesyl diphosphate + 8 Isopentenyl diphosphate <=> di-trans,poly-cis-Undecaprenyl diphosphate + 8 Diphosphate (R06447, EC 2.5.1.31). Catalysed by undecaprenyl diphosphate synthase: uppS (DRW48_06730).
* di-trans,poly-cis-Undecaprenyl diphosphate => di-trans,poly-cis-Undecaprenyl phosphate. di-trans,poly-cis-Undecaprenyl diphosphate + H2O <=> di-trans,poly-cis-Undecaprenyl phosphate + Orthophosphate (R05627, EC 3.6.1.27). Catalysed by undecaprenyl-diphosphatase: DRW48_05725.

Other genes on the map:
* DRW48_07610: penicillin-binding protein 2 [K03587; EC 3.4.16.4]
* ftsW (DRW48_07585): peptidoglycan glycosyltransferase [K03588; EC 2.4.99.28]
* DRW48_02485: monofunctional biosynthetic peptidoglycan transglycosylase [K03814; EC 2.4.99.28]
* DRW48_07190: PBP1A family penicillin-binding protein [K05366; EC 2.4.99.28, 3.4.16.4]
* DRW48_10095: penicillin-binding protein 1C [K05367; EC 2.4.99.28]
* mrdA (DRW48_06805): penicillin-binding protein 2 [K05515; EC 3.4.16.4]
* DRW48_00230: D-alanyl-D-alanine carboxypeptidase [K07258; EC 3.4.16.4]
